A KEGG organism pathway
Organism: Macaca mulatta (rhesus monkey) (Eukaryotes > Animals > Mammals > Primates)
Derived from the reference map by orthology, which does not show that the pathway is active here.

## Interactions and regulation (reference wiring, genes placed by orthology)
Key: -> activation, -| inhibition, => induced expression, =| repressed expression, --- binding, -+- dissociation, ..> indirect effect, -/- lost interaction, ... state change.
FBXW11 group (FBXW11, BTRC, SKP1, CUL1, RBX1) -| CD4 (ubiquitination)
CXCR4 -> GNAI3 group (GNAI3, GNAI2, GNAI1, GNAO1); GNAQ/GNA11; GNB1 group (GNB1, GNB2, GNB3, GNB4, GNB5, GNG2, GNG3, GNG4, GNG5, GNG7, GNG8, GNG10, GNG11, GNG12, GNG14, GNG13, GNGT1, GNGT2, 703336 [GNG5])
CXCR4 -> TNF (indirect effect)
GNAI3 group -> PIK3CA group (PIK3CA, PIK3CD, PIK3CB, PIK3R1, PIK3R3, PIK3R2)
PIK3CA group -> PTK2; HRAS/KRAS/NRAS
PIK3CA group -> Phosphatidylinositol-3,4,5-trisphosphate
Phosphatidylinositol-3,4,5-trisphosphate -> AKT1/AKT2/AKT3
AKT1/AKT2/AKT3 -| BAD (phosphorylation)
AKT1/AKT2/AKT3 -> MTOR; NFKB1/RELA (indirect effect)
MTOR -> RPS6KB1/RPS6KB2 (phosphorylation)
NFKB1/RELA -> FOS/JUN (indirect effect)
PTK2 -> PTK2B
PTK2B --- PXN; CRKL/CRK
HRAS/KRAS/NRAS -> RAF1
RAF1 -> MAP2K1/MAP2K2 (phosphorylation)
MAP2K1/MAP2K2 -> MAPK1/MAPK3 (phosphorylation)
GNAQ/GNA11 -> PLCG1/PLCG2
PLCG1/PLCG2 -> D-myo-Inositol 1,4,5-trisphosphate; Diacylglycerol
Diacylglycerol -> PRKCA/PRKCB/PRKCG (indirect effect)
D-myo-Inositol 1,4,5-trisphosphate -> ITPR1/ITPR2/ITPR3
TNF -> TNFRSF1B
TNFRSF1B -| BCL2L1 (indirect effect)
GNB1 group -> RAC1 group (RAC1, RAC2, RAC3, 695596 [RAC1])
RAC1 group -> PAK1 group (PAK1, PAK2, PAK3, PAK4, PAK5, PAK6)
PAK1 group -> LIMK1/LIMK2
LIMK1/LIMK2 -> CFL2/CFL1/107000212 [CFL]
CCR5 -> GNAI3 group; GNAQ/GNA11; GNB1 group
CCR5 -> TNF (indirect effect)
Calcium cation -> CALML4 group (CALML4, CALM1, CALML6, CALML5, CALM2, CALM3, CALML3, 706351 [CALM], 717686 [CALM]); PRKCA/PRKCB/PRKCG
CALML4 group --- PPP3CB group (PPP3CB, PPP3CC, PPP3CA, PPP3R1, PPP3R2, CHP2, CHP1)
PPP3CB group -> NFATC1 group (NFATC1, NFATC3, NFAT5, NFATC2, NFATC4) (dephosphorylation)
TLR2 -> MYD88
MYD88 -> the complex of IRAK1 + IRAK4
the complex of IRAK1 + IRAK4 -> TRAF6
TRAF6 -> the complex of MAP3K7 + TAB1 + TAB2
the complex of MAP3K7 + TAB1 + TAB2 -> CHUK/IKBKB/IKBKG
the complex of MAP3K7 + TAB1 + TAB2 -> MAPK1/MAPK3; MAPK12 group (MAPK12, MAPK11, MAPK14, MAPK13); MAPK10/MAPK8/MAPK9 (indirect effect)
MAPK12 group -> FOS/JUN
FOS/JUN => TNF
TLR4 -> MYD88
NFKB1/RELA => IFNA6 group (IFNA6, IFNA13, IFNA8, IFNA2, IFNA10, IFNA21, 106992322 [IFNA], 114672663 [IFNA], 114672664 [IFNA], 694631 [IFNA], 710487 [IFNA], 710528 [IFNA], 710568 [IFNA], 710751 [IFNA], 710848 [IFNA], 711088 [IFNA]); IFNB1; TNF
CGAS -> Cyclic GMP-AMP
Cyclic GMP-AMP -> STING1
STING1 -> TBK1
TBK1 -> IRF3 (phosphorylation)
IRF3 => IFNA6 group; IFNB1; APOBEC3G group (APOBEC3G, APOBEC3C, APOBEC3D, APOBEC3A, APOBEC3B, APOBEC3H, APOBEC3F); SAMHD1; TRIM5; BST2
TNF -> TNFRSF1A
TNFRSF1A -> the complex of RIPK1 + TRADD + TRAF5; the complex of FADD + TRADD
the complex of FADD + TRADD -> CASP8
CASP8 -> CASP3; BID
BID -> BAX; BAK1/114675515 [BAK]
BAK1/114675515 [BAK] -> CYCS group (CYCS, 106995399 [CYC], 698225 [CYC], 699951 [CYC], 701246 [CYC], 702488 [CYC], 705449 [CYC], 711309 [CYC], 712148 [CYC], 716056 [CYC])
CYCS group -> CASP9
CASP9 -> CASP3
BAX -> CYCS group
the complex of RIPK1 + TRADD + TRAF5 + TRAF2 -> CHUK/IKBKB/IKBKG; MAP2K3/MAP2K6; MAP2K7
MAP2K7 -> MAPK10/MAPK8/MAPK9 (phosphorylation)
MAPK10/MAPK8/MAPK9 -> FOS/JUN
MAP2K3/MAP2K6 -> MAPK12 group (phosphorylation)
FASLG -> FAS
FAS -> the complex of FADD + TRADD
BAD -| BCL2
BCL2 -| BAX; BAK1/114675515 [BAK]
the complex of CUL4B/CUL4A + DDB1 + DCAF1 -> ATM/ATR (indirect effect)
ATM/ATR -> CHEK1 (phosphorylation)
CHEK1 -> WEE2/WEE1 (phosphorylation)
CHEK1 -| CDC25C (phosphorylation)
CDC25C -> CDK1 (dephosphorylation)
WEE2/WEE1 -| CDK1 (phosphorylation)
CD3E group (CD3E, CD3G, CD3D, CD247, 710149 [TRAV], 696306 [TRBV], 697904 [TRBV], 698785 [TRBV], 703029 [TRBV]) -| FASLG (indirect effect)
the complex of TAP1/TAP2 + TAPBP --- the complex of PDIA3/114672113 [PDIA3] + CALR
the complex of PDIA3/114672113 [PDIA3] + CALR --- MAMU-AG group (MAMU-AG, MAMU-A3, MAMU-F, MAMU-E, MAMU-A, 100424348 [MHC1], 100426197 [MHC1], 106995452 [MHC1], 106996627 [MHC1], 106996676 [MHC1], 106997893 [MHC1], 114676051 [MHC1], 114677644 [MHC1], 694372 [MHC1], 714964 [MHC1], 719250 [MHC1], 719702 [MHC1], 720132 [MHC1], 723473 [MHC1])
MAMU-AG group --- B2M
MAMU-AG group ... MAMU-AG group
MAMU-AG group --- AP1B1 group (AP1B1, AP1G1, AP1G2, AP1M1, AP1M2, AP1S2, AP1S1, AP1S3)
the complex of ELOB/715218 [ELOB] + CUL5 + ELOC/100428355 [ELOC] + RNF7 -> APOBEC3G group (ubiquitination)

## Genes
PIK3CA (709959): phosphatidylinositol 4,5-bisphosphate 3-kinase catalytic subunit alpha isoform [K00922; EC 2.7.1.153]
PIK3CD (710552): phosphatidylinositol 4,5-bisphosphate 3-kinase catalytic subunit delta isoform isoform X1 [K00922; EC 2.7.1.153]
PIK3CB (716098): phosphatidylinositol 4,5-bisphosphate 3-kinase catalytic subunit beta isoform isoform X1 [K00922; EC 2.7.1.153]
PLCG1 (697069): 1-phosphatidylinositol 4,5-bisphosphate phosphodiesterase gamma-1 isoform X1 [K01116; EC 3.1.4.11]
CDK1 (699269): cyclin-dependent kinase 1 [K02087; EC 2.7.11.22, 2.7.11.23]
BAD (717740): bcl2-associated agonist of cell death [K02158]
BAX (718948): apoptosis regulator BAX [K02159]
BCL2 (707407): apoptosis regulator Bcl-2 [K02161]
CALML4 (693753): LOW QUALITY PROTEIN: calmodulin-like protein 4 [K02183]
CALM1 (698552): calmodulin-1 isoform X1 [K02183]
CALML6 (703514): calmodulin-like protein 6 isoform X1 [K02183]
706351: calmodulin-like [K02183]
CALML5 (712159): calmodulin-like protein 5 [K02183]
CALM2 (715270): calmodulin-2 [K02183]
CALM3 (716584): calmodulin-3 isoform X1 [K02183]
717686: calmodulin [K02183]
CALML3 (722513): calmodulin-like protein 3 [K02183]
CASP3 (694473): caspase-3 [K02187; EC 3.4.22.56]
CHEK1 (713358): serine/threonine-protein kinase Chk1 isoform X1 [K02216; EC 2.7.11.1]
FADD (708606): FAS-associated death domain protein [K02373]
NFKB1 (710324): nuclear factor NF-kappa-B p105 subunit [K02580]
PIK3R1 (698996): phosphatidylinositol 3-kinase regulatory subunit alpha [K02649]
PIK3R3 (707310): phosphatidylinositol 3-kinase regulatory subunit gamma [K02649]
PIK3R2 (719367): phosphatidylinositol 3-kinase regulatory subunit beta [K02649]
PRKCA (718412): protein kinase C alpha type [K02677; EC 2.7.11.13]
HRAS (698830): GTPase HRas [K02833]
RIPK1 (708013): receptor-interacting serine/threonine-protein kinase 1 isoform X2 [K02861; EC 2.7.11.1]
SKP1 (100423634): S-phase kinase-associated protein 1 [K03094]
TNF (715467): tumor necrosis factor [K03156]
TNFRSF1A (722033): tumor necrosis factor receptor superfamily member 1A [K03158]
TRADD (698160): tumor necrosis factor receptor type 1-associated DEATH domain protein isoform X1 [K03171]
TRAF2 (708391): TNF receptor-associated factor 2 [K03173; EC 2.3.2.27]
TRAF6 (716907): TNF receptor-associated factor 6 [K03175; EC 2.3.2.27]
CUL1 (710581): cullin-1 [K03347]
FBXW11 (708990): F-box/WD repeat-containing protein 11 [K03362]
BTRC (711843): F-box/WD repeat-containing protein 1A isoform X2 [K03362]
RBX1 (710252): E3 ubiquitin-protein ligase RBX1 [K03868; EC 2.3.2.32]
100428355: elongin-C [K03872]
ELOC (698922): transcription elongation factor B polypeptide 1 [K03872]
ELOB (700034): elongin-B [K03873]
715218: elongin-B [K03873]
CCR5 (735311): C-C chemokine receptor type 5 [K04180]
CXCR4 (707329): C-X-C chemokine receptor type 4 [K04189]
GNG12 (100424606): guanine nucleotide-binding protein G(I)/G(S)/G(O) subunit gamma-12 [K04347]
GNG14 (114673968): putative guanine nucleotide-binding protein G(I)/G(S)/G(O) subunit gamma-14 [K04347]
PPP3CB (706955): serine/threonine-protein phosphatase 2B catalytic subunit beta isoform isoform X7 [K04348; EC 3.1.3.16]
PPP3CC (708233): serine/threonine-protein phosphatase 2B catalytic subunit gamma isoform isoform X2 [K04348; EC 3.1.3.16]
PPP3CA (709773): serine/threonine-protein phosphatase 2B catalytic subunit alpha isoform [K04348; EC 3.1.3.16]
RAF1 (694725): RAF proto-oncogene serine/threonine-protein kinase [K04366; EC 2.7.11.1]
MAP2K1 (710415): dual specificity mitogen-activated protein kinase kinase 1 [K04368; EC 2.7.12.2]
MAP2K2 (721821): dual specificity mitogen-activated protein kinase kinase 2 isoform X1 [K04369; EC 2.7.12.2]
MAPK1 (698569): mitogen-activated protein kinase 1 [K04371; EC 2.7.11.24]
MAPK3 (708938): mitogen-activated protein kinase 3 isoform X1 [K04371; EC 2.7.11.24]
FOS (702077): proto-oncogene c-Fos [K04379]
FASLG (574159): tumor necrosis factor ligand superfamily member 6 [K04389]
FAS (574332): tumor necrosis factor receptor superfamily member 6 precursor [K04390]
695596: ras-related C3 botulinum toxin substrate 1-like; K04392 Ras-related C3 botulinum toxin substrate 1 [K04392]
RAC1 (717755): ras-related C3 botulinum toxin substrate 1 isoform X1 [K04392]
CASP8 (702781): caspase-8 isoform X1 [K04398; EC 3.4.22.61]
CASP9 (694544): caspase-9 [K04399; EC 3.4.22.62]
TAB1 (703409): TGF-beta-activated kinase 1 and MAP3K7-binding protein 1 [K04403]
TAB2 (696875): TGF-beta-activated kinase 1 and MAP3K7-binding protein 2 [K04404]
PAK1 (698585): serine/threonine-protein kinase PAK 1 isoform X5 [K04409; EC 2.7.11.1]
PAK2 (710314): serine/threonine-protein kinase PAK 2 [K04410; EC 2.7.11.1]
MAP3K7 (703101): mitogen-activated protein kinase kinase kinase 7 isoform X1 [K04427; EC 2.7.11.25]
MAP2K7 (710077): dual specificity mitogen-activated protein kinase kinase 7 isoform X1 [K04431; EC 2.7.12.2]
MAP2K3 (705195): dual specificity mitogen-activated protein kinase kinase 3 [K04432; EC 2.7.12.2]
MAP2K6 (693914): dual specificity mitogen-activated protein kinase kinase 6 [K04433; EC 2.7.12.2]
CRKL (696584): crk-like protein [K04438]
CRK (701185): adapter molecule crk isoform X1 [K04438]
MAPK10 (699736): mitogen-activated protein kinase 10 isoform 1 [K04440; EC 2.7.11.24]
MAPK8 (711115): mitogen-activated protein kinase 8 isoform X1 [K04440; EC 2.7.11.24]
MAPK9 (715782): mitogen-activated protein kinase 9 isoform X2 [K04440; EC 2.7.11.24]
MAPK12 (715745): mitogen-activated protein kinase 12 isoform X1 [K04441; EC 2.7.11.24]
MAPK11 (715794): mitogen-activated protein kinase 11 [K04441; EC 2.7.11.24]
MAPK14 (718976): mitogen-activated protein kinase 14 isoform X1 [K04441; EC 2.7.11.24]
MAPK13 (719085): mitogen-activated protein kinase 13 isoform X1 [K04441; EC 2.7.11.24]
NFATC1 (698089): nuclear factor of activated T-cells, cytoplasmic 1 isoform X2 [K04446]
NFATC3 (702390): nuclear factor of activated T-cells, cytoplasmic 3 isoform X2 [K04446, K17333]
NFAT5 (705518): nuclear factor of activated T-cells 5, tonicity-responsive [K04446]
NFATC2 (710601): nuclear factor of activated T-cells, cytoplasmic 2 isoform X1 [K04446, K17332]
NFATC4 (714785): nuclear factor of activated T-cells, cytoplasmic 4 isoform X2 [K04446, K17334]
JUN (716452): transcription factor AP-1 [K04448]
AKT1 (697747): RAC-alpha serine/threonine-protein kinase [K04456; EC 2.7.11.1]
AKT2 (700591): RAC-beta serine/threonine-protein kinase [K04456; EC 2.7.11.1]
AKT3 (714717): RAC-gamma serine/threonine-protein kinase [K04456; EC 2.7.11.1]
CHUK (709511): inhibitor of nuclear factor kappa-B kinase subunit alpha isoform X3 [K04467; EC 2.7.11.10]
GNAO1 (574394): guanine nucleotide-binding protein G(o) subunit alpha [K04534]
GNB1 (703399): guanine nucleotide-binding protein G(I)/G(S)/G(T) subunit beta-1 [K04536]
GNB2 (719248): guanine nucleotide-binding protein G(I)/G(S)/G(T) subunit beta-2 [K04537]
GNB4 (709489): guanine nucleotide-binding protein subunit beta-4 [K04538]
GNB5 (695441): guanine nucleotide-binding protein subunit beta-5 isoform X1 [K04539]
GNG3 (100169972): guanine nucleotide-binding protein G(I)/G(S)/G(O) subunit gamma-3 [K04540]
GNG4 (718223): guanine nucleotide-binding protein G(I)/G(S)/G(O) subunit gamma-4 [K04541]
703336: guanine nucleotide-binding protein G(I)/G(S)/G(O) subunit gamma-5 [K04542]
GNG5 (710548): guanine nucleotide-binding protein G(I)/G(S)/G(O) subunit gamma-5 [K04542]
GNG7 (711335): guanine nucleotide-binding protein G(I)/G(S)/G(O) subunit gamma-7 [K04543]
GNG8 (114673987): guanine nucleotide-binding protein G(I)/G(S)/G(O) subunit gamma-8 isoform X1 [K04544]
GNG10 (708193): guanine nucleotide-binding protein G(I)/G(S)/G(O) subunit gamma-10 [K04545]
GNG11 (700606): guanine nucleotide-binding protein G(I)/G(S)/G(O) subunit gamma-11 [K04546]
GNG13 (722398): guanine nucleotide-binding protein G(I)/G(S)/G(O) subunit gamma-13 [K04547]
GNGT1 (700724): guanine nucleotide-binding protein G(T) subunit gamma-T1 [K04548]
GNGT2 (698840): guanine nucleotide-binding protein G(I)/G(S)/G(O) subunit gamma-T2 [K04549]
BCL2L1 (713035): bcl-2-like protein 1 [K04570]
GNAI3 (699310): guanine nucleotide-binding protein G(k) subunit alpha [K04630]
GNAI2 (703780): guanine nucleotide-binding protein G(i) subunit alpha-2 [K04630]
GNAI1 (708940): guanine nucleotide-binding protein G(i) subunit alpha-1 isoform X1 [K04630]
GNAQ (705680): guanine nucleotide-binding protein G(q) subunit alpha [K04634]
GNA11 (721649): guanine nucleotide-binding protein subunit alpha-11 [K04635]
RPS6KB1 (711979): ribosomal protein S6 kinase beta-1 isoform X1 [K04688; EC 2.7.11.1]
RPS6KB2 (721731): ribosomal protein S6 kinase beta-2 isoform X2 [K04688; EC 2.7.11.1]
BID (100426724): BH3-interacting domain death agonist isoform X2 [K04726]
ATM (100427400): serine-protein kinase ATM isoform X1 [K04728; EC 2.7.11.1]
MYD88 (696494): myeloid differentiation primary response protein MyD88 [K04729]
IRAK1 (699919): interleukin-1 receptor-associated kinase 1 [K04730; EC 2.7.11.1]
IRAK4 (700568): interleukin-1 receptor-associated kinase 4 [K04733; EC 2.7.11.1]
NFKBIA (695335): NF-kappa-B inhibitor alpha [K04734]
RELA (715919): transcription factor p65 isoform X1 [K04735]
ITPR1 (703669): inositol 1,4,5-trisphosphate receptor type 1 isoform X1 [K04958]
ITPR2 (708714): inositol 1,4,5-trisphosphate receptor type 2 isoform X1 [K04959]
ITPR3 (718040): inositol 1,4,5-trisphosphate receptor type 3 isoform X1 [K04960]
TNFRSF1B (715454): tumor necrosis factor receptor superfamily member 1B precursor [K05141]
TBK1 (717427): serine/threonine-protein kinase TBK1 [K05410; EC 2.7.11.10]
IRF3 (718970): interferon regulatory factor 3 [K05411]
106992322: interferon alpha-17 [K05414]
IFNA6 (106995851): interferon alpha-6 [K05414]
114672663: interferon alpha-17-like [K05414]
114672664: interferon alpha-17-like [K05414]
694631: interferon alpha-1/13-like [K05414]
IFNA13 (709559): interferon alpha-1/13 precursor [K05414]
IFNA8 (709755): interferon alpha-8 [K05414]
IFNA2 (709948): interferon alpha-2 precursor [K05414]
710487: interferon alpha-14 [K05414]
710528: interferon alpha-1/13 [K05414]
710568: interferon alpha-4-like [K05414]
IFNA10 (710654): interferon alpha-4 precursor [K05414]
710751: interferon alpha-17-like [K05414]
710848: interferon alpha-17 [K05414]
711088: interferon alpha-17-like [K05414]
IFNA21 (711252): interferon alpha-21 [K05414]
IFNB1 (711414): interferon beta precursor [K05415]
TAP1 (717726): antigen peptide transporter 1 [K05653; EC 7.4.2.14]
TAP2 (717742): antigen peptide transporter 2 isoform X1 [K05654; EC 7.4.2.14]
PTK2 (700634): focal adhesion kinase 1 isoform X8 [K05725; EC 2.7.10.2]
PAK3 (706217): serine/threonine-protein kinase PAK 3 isoform X1 [K05733; EC 2.7.11.1]
PAK4 (696676): serine/threonine-protein kinase PAK 4 isoform X1 [K05734; EC 2.7.11.1]
PAK6 (701589): serine/threonine-protein kinase PAK 6 [K05735; EC 2.7.11.1]
PAK5 (719458): serine/threonine-protein kinase PAK 7 [K05736; EC 2.7.11.1]
LIMK1 (699494): LIM domain kinase 1 isoform X1 [K05743; EC 2.7.11.1]
LIMK2 (716614): LIM domain kinase 2 isoform X1 [K05744; EC 2.7.11.1]
PXN (696336): paxillin isoform X1 [K05760]
107000212: cofilin-1-like [K05765]
CFL2 (693875): cofilin-2 [K05765]
CFL1 (721882): cofilin-1 [K05765]
PLCG2 (714173): 1-phosphatidylinositol 4,5-bisphosphate phosphodiesterase gamma-2 isoform X1 [K05859; EC 3.1.4.11]
CDC25C (714115): M-phase inducer phosphatase 3 isoform X1 [K05867; EC 3.1.3.48]
CCNB1 (699504): G2/mitotic-specific cyclin-B1 [K05868]
PTK2B (712787): protein-tyrosine kinase 2-beta isoform X1 [K05871; EC 2.7.10.2]
PPP3R1 (100428682): calcineurin subunit B type 1 isoform X3 [K06268]
PPP3R2 (574258): calcineurin subunit B type 2 [K06268]
CHP2 (701087): calcineurin-like EF hand protein 2 [K06268]
CHP1 (705482): calcineurin-like EF hand protein 1 [K06268]
CD3D (699582): T-cell surface glycoprotein CD3 delta chain isoform X1 [K06450]
CD3E (699467): T-cell surface glycoprotein CD3 epsilon chain isoform X1 [K06451]
CD3G (705270): T-cell surface glycoprotein CD3 gamma chain precursor [K06452]
CD247 (697814): T-cell surface glycoprotein CD3 zeta chain precursor [K06453]
CD4 (713807): T-cell surface glycoprotein CD4 precursor [K06454]
WEE2 (694392): wee1-like protein kinase 2 [K06632; EC 2.7.11.1]
WEE1 (703760): wee1-like protein kinase isoform X3 [K06632; EC 2.7.11.1]
ATR (714443): serine/threonine-protein kinase ATR isoform X1 [K06640; EC 2.7.11.1]
BST2 (719092): bone marrow stromal antigen 2 [K06731]
MAMU-AG (100187576): major histocompatibility complex, class I, AG precursor [K06751]
100424348: HLA class I histocompatibility antigen, B-14 alpha chain isoform X1 [K06751]
100426197: class I histocompatibility antigen, Gogo-B*0101 alpha chain-like isoform X1 [K06751]
106995452: saoe class I histocompatibility antigen, A alpha chain-like isoform X1 [K06751]
106996627: HLA class I histocompatibility antigen, B-15 alpha chain-like isoform X1 [K06751]
106996676: LOW QUALITY PROTEIN: HLA class I histocompatibility antigen, B-46 alpha chain-like [K06751]
106997893: HLA class I histocompatibility antigen, B-15 alpha chain-like isoform X1 [K06751]
114676051: LOW QUALITY PROTEIN: HLA class I histocompatibility antigen, B-14 alpha chain-like [K06751]
114677644: LOW QUALITY PROTEIN: class I histocompatibility antigen, Gogo-B*0103 alpha chain-like [K06751]
694372: class I histocompatibility antigen, Gogo-B*0103 alpha chain-like isoform X1 [K06751]
MAMU-A3 (699243): major histocompatibility complex, class I, A isoform X1 [K06751]
MAMU-F (709076): mamu class I histocompatibility antigen, alpha chain F precursor [K06751]
MAMU-E (711532): major histocompatibility complex, class I, E precursor [K06751]
MAMU-A (711832): major histocompatibility complex, class I, A isoform X1 [K06751]
714964: LOW QUALITY PROTEIN: HLA class I histocompatibility antigen, B-67 alpha chain-like [K06751]
719250: HLA class I histocompatibility antigen, B-14 alpha chain isoform X7 [K06751]
719702: HLA class I histocompatibility antigen, B-46 alpha chain-like precursor [K06751]
720132: HLA class I histocompatibility antigen, B-38 alpha chain-like [K06751]
723473: patr class I histocompatibility antigen, B-1 alpha chain-like precursor [K06751]
MTOR (106992736): serine/threonine-protein kinase mTOR [K07203; EC 2.7.11.1]
IKBKB (704683): inhibitor of nuclear factor kappa-B kinase subunit beta [K07209; EC 2.7.11.10]
IKBKG (701237): NF-kappa-B essential modulator isoform X1 [K07210]
GNB3 (713913): guanine nucleotide-binding protein G(I)/G(S)/G(T) subunit beta-3 [K07825]
GNG2 (710000): guanine nucleotide-binding protein G(I)/G(S)/G(O) subunit gamma-2 [K07826]
KRAS (707977): GTPase KRas [K07827]
NRAS (709089): GTPase NRas [K07828]
RAC2 (696709): ras-related C3 botulinum toxin substrate 2 [K07860]
RAC3 (719305): ras-related C3 botulinum toxin substrate 3 isoform X1 [K07861]
B2M (712428): beta-2-microglobulin precursor [K08055]
114672113: protein disulfide-isomerase A3 [K08056; EC 5.3.4.1]
PDIA3 (711029): protein disulfide-isomerase A3 precursor [K08056; EC 5.3.4.1]
CALR (716910): calreticulin precursor [K08057]
TAPBP (718235): tapasin precursor [K08058]
CYCS (100425223): cytochrome c [K08738]
106995399: cytochrome c [K08738]
698225: cytochrome c [K08738]
699951: cytochrome c [K08738]
701246: cytochrome c [K08738]
702488: cytochrome c [K08738]
705449: cytochrome c [K08738]
711309: cytochrome c [K08738]
712148: cytochrome c [K08738]
716056: cytochrome c [K08738]
TRAF5 (711879): TNF receptor-associated factor 5 isoform X1 [K09849]
TLR2 (574290): toll-like receptor 2 precursor [K10159]
TLR4 (574360): toll-like receptor 4 precursor [K10160]
CUL4B (696410): cullin-4B isoform X2 [K10609]
CUL4A (714302): cullin-4A isoform X2 [K10609]
DDB1 (694253): DNA damage-binding protein 1 isoform X1 [K10610]
RNF7 (714961): RING-box protein 2 [K10611]
CUL5 (707559): LOW QUALITY PROTEIN: cullin-5 [K10612]
TRIM5 (574288): tripartite motif-containing protein 5 [K10648; EC 2.3.2.27]
710149: T cell receptor alpha chain V region [K10784]
696306: T-cell receptor beta chain V region [K10785]
697904: T-cell receptor beta chain V region [K10785]
698785: T-cell receptor beta chain V region [K10785]
703029: T-cell receptor beta chain V region [K10785]
DCAF1 (700596): DDB1- and CUL4-associated factor 1 isoform X1 [K11789; EC 2.7.11.1]
AP1G1 (710171): AP-1 complex subunit gamma-1 isoform X1 [K12391]
AP1G2 (714237): AP-1 complex subunit gamma-like 2 [K12391]
AP1B1 (714638): AP-1 complex subunit beta-1 isoform X7 [K12392]
AP1M1 (718605): AP-1 complex subunit mu-1 [K12393]
AP1M2 (720531): AP-1 complex subunit mu-2 isoform X1 [K12393]
AP1S2 (713244): AP-1 complex subunit sigma-2 [K12394]
AP1S1 (719569): AP-1 complex subunit sigma-1A [K12394]
AP1S3 (710257): AP-1 complex subunit sigma-3 isoform X2 [K12395]
STING1 (694353): stimulator of interferon genes protein [K12654]
114675515: bcl-2 homologous antagonist/killer-like [K14021]
BAK1 (706534): bcl-2 homologous antagonist/killer [K14021]
CGAS (717665): cyclic GMP-AMP synthase [K17834; EC 2.7.7.86]
APOBEC3G (574398): DNA dC->dU-editing enzyme APOBEC-3G [K18750; EC 3.5.4.-]
APOBEC3C (705870): DNA dC->dU-editing enzyme APOBEC-3C [K18750; EC 3.5.4.-]
APOBEC3D (705996): DNA dC->dU-editing enzyme APOBEC-3D [K18750; EC 3.5.4.-]
APOBEC3A (721030): DNA dC->dU-editing enzyme APOBEC-3A [K18750; EC 3.5.4.-]
APOBEC3B (721047): DNA dC->dU-editing enzyme APOBEC-3B [K18750; EC 3.5.4.-]
APOBEC3H (723811): DNA dC->dU-editing enzyme APOBEC-3H [K18750; EC 3.5.4.-]
APOBEC3F (723812): DNA dC->dU-editing enzyme APOBEC-3F [K18750; EC 3.5.4.-]
PRKCB (701195): protein kinase C beta type [K19662; EC 2.7.11.13]
PRKCG (720263): protein kinase C gamma type [K19663; EC 2.7.11.13]
CCNB2 (702184): G2/mitotic-specific cyclin-B2 [K21770]
CCNB3 (694534): G2/mitotic-specific cyclin-B3 isoform X1 [K21771]
SAMHD1 (709060): deoxynucleoside triphosphate triphosphohydrolase SAMHD1 [K22544; EC 3.1.5.-]
TAPBPL (712626): tapasin-related protein [K28445]

Name of this pathway: Human immunodeficiency virus 1 infection - Macaca mulatta (rhesus monkey)
KEGG pathway mcc05170
Class: Human Diseases > Infectious disease: viral

Human immunodeficiency virus type 1 (HIV-1) , the causative agent of AIDS (acquired immunodeficiency syndrome), is a lentivirus belonging to the Retroviridae family. The primary cell surface receptor for HIV-1, the CD4 protein, and the co-receptor for HIV-1, either CCR5 or CXCR4, are found on macrophages and T lymphocytes. At the earliest step, sequential binding of virus envelope (Env) glycoprotein gp120 to CD4 and the co-receptor CCR5 or CXCR4 facilitates HIV-1 entry and has the potential to trigger critical signaling that may favor viral replication. At advanced stages of the disease, HIV-1 infection results in dramatic induction of T-cell (CD4+ T and CD8+ T cell) apoptosis both in infected and uninfected bystander T cells, a hallmark of HIV-1 pathogenesis. On the contrary, macrophages are resistant to the cytopathic effect of HIV-1 and produce virus for longer periods of time.
